L-proline degradation into L-glutamate in Steinernema glaseri

Class: Amino-acid degradation. Proteins placed by automatic annotation (unreviewed entries).

Sub-pathway: L-glutamate from L-proline
Step 2 of 2: L-glutamate gamma-semialdehyde dehydrogenase (EC 1.2.1.88). Genes: A0A1I7YEN0
  L-glutamate 5-semialdehyde + NAD(+) + H2O = L-glutamate + NADH + 2 H(+) [RHEA:30235]
